Lipid IV(A) biosynthesis in Desulfatibacillum aliphaticivorans

Class: Glycolipid biosynthesis. Proteins placed by automatic annotation (unreviewed entries).

Sub-pathway: lipid IV(A) from (3R)-3-hydroxytetradecanoyl-[acyl-carrier-protein] and UDP-N-acetyl-alpha-D-glucosamine
Step 1 of 6: acyl-[acyl-carrier-protein]--UDP-N-acetylglucosamine O-acyltransferase (EC 2.3.1.129). Genes: lpxA (Dalk_1791, B8FFT3)
  a (3R)-hydroxyacyl-[ACP] + UDP-N-acetyl-alpha-D-glucosamine = a UDP-3-O-[(3R)-3-hydroxyacyl]-N-acetyl-alpha-D-glucosamine + holo-[ACP] [RHEA:67812]
Step 2 of 6: UDP-3-O-acyl-N-acetylglucosamine deacetylase (EC 3.5.1.108). Genes: lpxC (Dalk_5280, B8FEG9)
  a UDP-3-O-[(3R)-3-hydroxyacyl]-N-acetyl-alpha-D-glucosamine + H2O = a UDP-3-O-[(3R)-3-hydroxyacyl]-alpha-D-glucosamine + acetate [RHEA:67816]
